A KEGG organism pathway
Organism: Teichococcus cervicalis (Prokaryotes > Bacteria > Alphaproteobacteria > Roseomonas)
Projected from a reference pathway through KEGG orthologs, so not all of it need apply to this organism.

[Reaction sequence 1 (genes listed for only part of it)]
(1) D-Glucose 1-phosphate => ADP-glucose. Reaction R00948. No gene is listed for this step.
(2) ADP-glucose => Amylose. Reaction R02421. No gene is listed for this step.
(3) Amylose <=> Starch (R02110, EC 2.4.1.18). Catalysed by 1,4-alpha-glucan branching enzyme: glgB (PFY06_11930).
(4) Starch => Maltodextrin. Starch + n H2O <=> (n+1) Maltodextrin (R11261, EC 3.2.1.68). Catalysed by isoamylase: glgX (PFY06_11935), glgX (PFY06_13165).
(5) Maltodextrin <=> 1-alpha-D-[(1->4)-alpha-D-Glucosyl](n-1)-alpha-D-glucopyranoside (R01824, EC 5.4.99.15). Catalysed by (1->4)-alpha-D-glucan 1-alpha-D-glucosylmutase: treY (PFY06_11950).
(6) 1-alpha-D-[(1->4)-alpha-D-Glucosyl](n-1)-alpha-D-glucopyranoside => alpha,alpha-Trehalose. 1-alpha-D-[(1->4)-alpha-D-Glucosyl](n-1)-alpha-D-glucopyranoside + H2O <=> alpha,alpha-Trehalose + Maltodextrin (R11256, EC 3.2.1.141). Catalysed by maltooligosyltrehalose trehalohydrolase: treZ (PFY06_11940).

[Further reactions]
  D-Glucose 1-phosphate => UDP-glucose. UTP + D-Glucose 1-phosphate <=> Diphosphate + UDP-glucose (R00289, EC 2.7.7.9). Catalysed by UTP--glucose-1-phosphate uridylyltransferase: galU (PFY06_14575).
  Starch => D-Glucose 1-phosphate. Starch + Orthophosphate <=> Amylose + D-Glucose 1-phosphate (R02111, EC 2.4.1.1). Catalysed by 4-alpha-glucanotransferase: malQ (PFY06_11945).
  D-Glucose => D-Glucose 6-phosphate. ATP + D-Glucose <=> ADP + D-Glucose 6-phosphate (R00299, EC 2.7.1.2). Catalysed by glucokinase: glk (PFY06_18330).
  D-Glucose 6-phosphate <=> D-Fructose 6-phosphate (R00771, EC 5.3.1.9). Catalysed by glucose-6-phosphate isomerase: pgi (PFY06_03460).
  UDP-glucose + D-Glucose 6-phosphate => alpha,alpha'-Trehalose 6-phosphate. UDP-glucose + alpha-D-Glucose 6-phosphate <=> UDP + alpha,alpha'-Trehalose 6-phosphate (R02737, EC 2.4.1.15). Catalysed by trehalose 6-phosphate synthase: PFY06_16730, PFY06_11065.
  alpha-Maltose 1-phosphate => Amylose. alpha-Maltose 1-phosphate + Amylose(n) <=> Orthophosphate + Amylose(n+2) (R09994, EC 2.4.99.16). Catalysed by starch synthase (maltosyl-transferring): PFY06_11920.
  Starch <=> Dextrin + Maltose (R02112, EC 3.2.1.1). Catalysed by maltose alpha-D-glucosyltransferase / alpha-amylase: treS (PFY06_11925).
  Maltose => D-Glucose. Maltose + H2O <=> 2 D-Glucose (R00028, EC 3.2.1.20). Catalysed by alpha-glucosidase: PFY06_20965.
  Maltose <=> alpha,alpha-Trehalose (R01557, EC 5.4.99.16). Catalysed by maltose alpha-D-glucosyltransferase / alpha-amylase: treS.
  Maltose => D-Glucose + Amylose. Amylose + n D-Glucose <=> n Maltose (R05196, EC 2.4.1.25). Catalysed by 4-alpha-glucanotransferase: malQ.
  Maltodextrin => Maltose. Maltodextrin + H2O <=> Maltose (R11262, EC 3.2.1.1). Catalysed by maltose alpha-D-glucosyltransferase / alpha-amylase: treS.
  Sucrose => D-Glucose + D-Fructose. Sucrose + H2O <=> D-Fructose + D-Glucose (R00801, EC 3.2.1.20). Catalysed by alpha-glucosidase: PFY06_20965.
  D-Fructose => D-Fructose 6-phosphate. ATP + D-Fructose <=> ADP + D-Fructose 6-phosphate (R00760, EC 2.7.1.4). Catalysed by fructokinase: PFY06_01905.
  UDP-glucose => Cellulose. UDP-glucose + Cellulose <=> UDP + Cellulose (R02889, EC 2.4.1.12). Catalysed by cellulose synthase (UDP-forming): bcsA (PFY06_15265).

This pathway is Starch and sucrose metabolism - Teichococcus cervicalis.
KEGG pathway rcv00500
Class: Metabolism > Carbohydrate metabolism
